Methionine and cysteine metabolism in Slackia equolifaciens DSM 24851
Subsystem of AGORA2 Slackia equolifaciens DSM 24851, a genome-scale metabolic model of Slackia equolifaciens DSM 24851, version 2.01. It holds 14 reactions and 10 genes.

reaction | equation | compartment | EC | gene rule | PMID
AHC: Adenosylhomocysteinase | S-Adenosyl-L-homocysteine + H2O <=> Adenosine + L-homocysteine | cytosol | 3.3.1.1 | - | -
AHSERL3: O-Acetyl-L-homoserine acetate-lyase | O-Acetyl-L-homoserine + Reduced thioredoxin + thiosulfate(2-) <=> Acetate + H+ + L-homocysteine + Sulfite + Oxidized thioredoxin | cytosol | 2.5.1.49 | Slackia_equolifaciens_DSM_24851__.RAST.CDS.1471 | -
CYSS3r: cysteine synthase (Thiosulfate) | O-Acetyl-L-serine + Reduced thioredoxin + thiosulfate(2-) <=> Acetate + L-cysteine + H+ + Sulfite + Oxidized thioredoxin | cytosol | 2.5.1.47 | Slackia_equolifaciens_DSM_24851__.RAST.CDS.1249 | -
CYSDS: Cysteine Desulfhydrase | L-cysteine + H2O => Hydrogen sulfide + Ammonium + Pyruvate | cytosol | 4.4.1.1 | Slackia_equolifaciens_DSM_24851__.RAST.CDS.198 | -
AHSERL2: O-acetylhomoserine (thiol)-lyase | O-Acetyl-L-homoserine + Hydrogen sulfide => Acetate + H+ + L-homocysteine | cytosol | 2.5.1.49 | Slackia_equolifaciens_DSM_24851__.RAST.CDS.1471 | -
METSr: 5-MethyltetrahydrofolateL-homocysteine S-methyltransferase | 5-Methyltetrahydrofolate + L-homocysteine <=> H+ + L-methionine + 5,6,7,8-Tetrahydrofolate | cytosol | 2.1.1.13 | Slackia_equolifaciens_DSM_24851__.RAST.CDS.629 or Slackia_equolifaciens_DSM_24851__.RAST.CDS.630 | -
METAT: Methionine Adenosyltransferase | ATP + H2O + L-methionine => S-Adenosyl-L-methionine + phosphate + Diphosphate | cytosol | 2.5.1.6 | Slackia_equolifaciens_DSM_24851__.RAST.CDS.732 | -
CYSS: cysteine synthase | O-Acetyl-L-serine + Hydrogen sulfide => Acetate + L-cysteine + H+ | cytosol | 2.5.1.47 | Slackia_equolifaciens_DSM_24851__.RAST.CDS.1249 | -
SHSL2: O-succinylhomoserine lyase (H2S), irreversible | Hydrogen sulfide + O-Succinyl-L-homoserine => H+ + L-homocysteine + Succinate | cytosol | 4.2.99.9 | Slackia_equolifaciens_DSM_24851__.RAST.CDS.1471 | -
CYSTL: cystathionine b-lyase | L-cystathionine + H2O => L-homocysteine + Ammonium + Pyruvate | cytosol | 4.4.1.8 | Slackia_equolifaciens_DSM_24851__.RAST.CDS.198 | -
HSST: homoserine O-succinyltransferase | L-homoserine + Succinyl-CoA => CoA + O-Succinyl-L-homoserine | cytosol | 2.3.1.46 | Slackia_equolifaciens_DSM_24851__.RAST.CDS.484 | -
RHCCE: S-ribosylhomocysteine cleavage enzyme | S-Ribosyl-L-homocysteine => 4,5-dihydroxy-2,3-pentanedione + L-homocysteine | cytosol | 4.4.1.21 | Slackia_equolifaciens_DSM_24851__.RAST.CDS.2318 | -
SERATi: Serine acetyltransferase (EC 2.3.1.30) | Acetyl-CoA + L-serine => O-Acetyl-L-serine + CoA | cytosol | 2.3.1.30 | Slackia_equolifaciens_DSM_24851__.RAST.CDS.149 | -
r0060: L-Serine Ammonia-Lyase Ec:4.3.1.17 | L-serine => Ammonium + Pyruvate | cytosol | 4.3.1.17 | Slackia_equolifaciens_DSM_24851__.RAST.CDS.1334 and unknown gene | -